# Acarbose and validamycin biosynthesis - Bifidobacterium eulemuris
KEGG pathway beu00525
Organism: Bifidobacterium eulemuris (Prokaryotes > Bacteria > Actinomycetota > Bifidobacterium)
Derived from the reference map by orthology, which does not show that the pathway is active here.
Class: Metabolism > Biosynthesis of other secondary metabolites

Reactions:
* D-Glucose 1-phosphate => dTDP-glucose. dTTP + D-Glucose 1-phosphate <=> Diphosphate + dTDP-glucose (R02328, EC 2.7.7.24). Catalysed by glucose-1-phosphate thymidylyltransferase: rfbA (BE0216_08305).
* dTDP-glucose => dTDP-4-oxo-6-deoxy-D-glucose. dTDP-glucose <=> dTDP-4-oxo-6-deoxy-D-glucose + H2O (R06513, EC 4.2.1.46). Catalysed by dTDP-glucose 4,6-dehydratase: rfbB (BE0216_08275).
